Nitrotoluene degradation - Edwardsiella sp. LADL05-105
KEGG pathway edl00633
Organism: Edwardsiella sp. LADL05-105 (Prokaryotes > Bacteria > Enterobacteria > Edwardsiella)
Genes are placed on KEGG's reference pathway by orthology. The organism may not use every step.
Class: Metabolism > Xenobiotics biodegradation and metabolism

Reactions:
  Trinitrotoluene => 4-Hydroxylamino-2,6-dinitrotoluene. Trinitrotoluene + 2 NADPH + 2 H+ <=> 4-Hydroxylamino-2,6-dinitrotoluene + 2 NADP+ + H2O (R08014, EC 1.-.-.-). Catalysed by nitroreductase: nfsA (AAZ33_11730); nitroreductase / dihydropteridine reductase: AAZ33_04870.
  2,4-Diamino-6-nitrotoluene <=> 2,4-Diamino-6-hydroxylaminotoluene (R08034, EC 1.12.99.6). Catalysed by hydrogenase large subunit: hybC (AAZ33_12340), hyaB (AAZ33_15895); hydrogenase small subunit: hybO (AAZ33_12355), hyaA (AAZ33_15900).
  Trinitrotoluene => 4-Hydroxylamino-2,6-dinitrotoluene. Trinitrotoluene + 2 NADH + 2 H+ <=> 4-Hydroxylamino-2,6-dinitrotoluene + 2 NAD+ + H2O (R08017, EC 1.-.-.-). Catalysed by nitroreductase: nfsA; nitroreductase / dihydropteridine reductase: AAZ33_04870.
  Trinitrotoluene => 2-Hydroxylamino-4,6-dinitrotoluene. Trinitrotoluene + 2 NADH + 2 H+ <=> 2-Hydroxylamino-4,6-dinitrotoluene + 2 NAD+ + H2O (R08042, EC 1.-.-.-). Catalysed by nitroreductase: nfsA; nitroreductase / dihydropteridine reductase: AAZ33_04870.
